One subsystem of AGORA2 Vagococcus fluvialis DSM 5731, a genome-scale metabolic model of Vagococcus fluvialis DSM 5731, version 2.01: 4 reactions and 2 genes.

1. Myo-Inositol 1-Phosphatase, EC 3.1.3.25
   H2O + 1D-myo-inositol 1-phosphate(2-) → myo-inositol + phosphate  (cytosol)
   Genes: DFR54_RS08360

2. inositol 2 dehydrogenase, EC 1.1.1.18
   myo-inositol + NAD+ → 2-Inosose + H+ + NADH  (cytosol)
   Genes: DFR54_RS08700

3. Myo-Inositol 3-Phosphatase, EC 3.1.3.25
   H2O + 1D-myo-inositol 3-phosphate(2-) → myo-inositol + phosphate  (cytosol)
   Genes: DFR54_RS08360

4. Myo-Inositol 4-Phosphatase, EC 3.1.3.25
   H2O + 1D-myo-inositol 4-phosphate(2-) → myo-inositol + phosphate  (cytosol)
   Genes: DFR54_RS08360

Subsystem: Inositol phosphate metabolism